Photosynthesis > calvin cycle > phosphopentose epimerase
Spirodela polyrhiza, MapMan bin assignment (PLAZA 5.0)

Identifier: 1.2.10
Parent bin: Photosynthesis > calvin cycle

Genes assigned to this bin (1):
- Spipo25G0001700
